Organism: Chlamydomonas reinhardtii
Source: MapMan bin assignment (MapMan 3, JGI v5.5)

Isoprenoids (1):
- CHLRE_03g149650v5 (uncharacterized protein)

MapMan bin: hormone metabolism > abscisic acid > synthesis-degradation > synthesis > 9-cis-epoxycarotenoid dioxygenase;secondary metabolism
Parent bin: hormone metabolism > abscisic acid > synthesis-degradation > synthesis
Child terms with annotated genes: hormone metabolism > abscisic acid > synthesis-degradation > synthesis > 9-cis-epoxycarotenoid dioxygenase;secondary metabolism > isoprenoids (1)
